Organism: Medicago truncatula
Source: MapMan bin assignment (PLAZA 5.0)

CNX-CRT cycle (5):
Medtr1g083960, Medtr4g068080, Medtr7g080370, Medtr3g098430, Medtr8g095680

UDP-glucose glycoprotein glucosyltransferase (1):
Medtr2g006960

Alpha-1,2 mannosidase (1):
Medtr2g019520

Alpha-1,2 exomannosidase (2):
Medtr4g106370, Medtr1g076280

MapMan bin: Protein homeostasis > protein quality control > ER Quality Control (ERQC) machinery > calnexin/calreticulin chaperone system
Identifier: 19.1.1.1
Parent bin: Protein homeostasis > protein quality control > ER Quality Control (ERQC) machinery
Child terms with annotated genes: Protein homeostasis > protein quality control > ER Quality Control (ERQC) machinery > calnexin/calreticulin chaperone system > CNX-CRT cycle (5); Protein homeostasis > protein quality control > ER Quality Control (ERQC) machinery > calnexin/calreticulin chaperone system > UDP-glucose glycoprotein glucosyltransferase (UGGT) (1); Protein homeostasis > protein quality control > ER Quality Control (ERQC) machinery > calnexin/calreticulin chaperone system > alpha-1,2 mannosidase (MNS) (1); Protein homeostasis > protein quality control > ER Quality Control (ERQC) machinery > calnexin/calreticulin chaperone system > alpha-1,2 exomannosidase (MNL) (2)
